Dimethylallyl diphosphate biosynthesis in Amycolatopsis marina

Class: Isoprenoid biosynthesis. Proteins placed by automatic annotation (unreviewed entries).

Sub-pathway: dimethylallyl diphosphate from (2E)-4-hydroxy-3-methylbutenyl diphosphate
Step 1 of 1: 4-hydroxy-3-methylbut-2-enyl diphosphate reductase (EC 1.17.7.4). Genes: ispH (SAMN05216266_12434, A0A1I1CGY4)
  isopentenyl diphosphate + 2 oxidized [2Fe-2S]-[ferredoxin] + H2O = (2E)-4-hydroxy-3-methylbut-2-enyl diphosphate + 2 reduced [2Fe-2S]-[ferredoxin] + 2 H(+) [RHEA:24488]
  dimethylallyl diphosphate + 2 oxidized [2Fe-2S]-[ferredoxin] + H2O = (2E)-4-hydroxy-3-methylbut-2-enyl diphosphate + 2 reduced [2Fe-2S]-[ferredoxin] + 2 H(+) [RHEA:24825]
Step 1 of 1: 4-hydroxy-3-methylbut-2-enyl diphosphate reductase (EC 1.17.7.4). Genes: ispH (SAMN05216266_114132, A0A1I1BK80)
  dimethylallyl diphosphate + 2 oxidized [2Fe-2S]-[ferredoxin] + H2O = (2E)-4-hydroxy-3-methylbut-2-enyl diphosphate + 2 reduced [2Fe-2S]-[ferredoxin] + 2 H(+) [RHEA:24825]
  isopentenyl diphosphate + 2 oxidized [2Fe-2S]-[ferredoxin] + H2O = (2E)-4-hydroxy-3-methylbut-2-enyl diphosphate + 2 reduced [2Fe-2S]-[ferredoxin] + 2 H(+) [RHEA:24488]

Sub-pathway: dimethylallyl diphosphate from isopentenyl diphosphate
Step 1 of 1: isopentenyl-diphosphate Delta-isomerase (EC 5.3.3.2). Genes: idi (SAMN05216266_13910, A0A1I1CPJ6)
  isopentenyl diphosphate = dimethylallyl diphosphate [RHEA:23284]
